Tetrahydrofolate interconversion in Duganella radicis

Class: One-carbon metabolism. Proteins placed by automatic annotation (unreviewed entries).

Member: glycine hydroxymethyltransferase (EC 2.1.2.1). Genes: glyA (GM676_17380, A0A6L6PK50)
  (6R)-5,10-methylene-5,6,7,8-tetrahydrofolate + glycine + H2O = (6S)-5,6,7,8-tetrahydrofolate + L-serine [RHEA:15481]
Member: methylenetetrahydrofolate reductase (NADH) (EC 1.5.1.54); methylenetetrahydrofolate reductase [NAD(P)H] (EC 1.5.1.20). Genes: metF (GM676_22805, A0A6L6PMQ0)
  (6S)-5-methyl-5,6,7,8-tetrahydrofolate + NAD(+) = (6R)-5,10-methylene-5,6,7,8-tetrahydrofolate + NADH + H(+) [RHEA:19821]
Member: methenyltetrahydrofolate cyclohydrolase (EC 3.5.4.9); methylenetetrahydrofolate dehydrogenase (NADP(+)) (EC 1.5.1.5). Genes: folD (GM676_16530, A0A6L6PJL3)
  (6R)-5,10-methenyltetrahydrofolate + H2O = (6R)-10-formyltetrahydrofolate + H(+) [RHEA:23700]
  (6R)-5,10-methylene-5,6,7,8-tetrahydrofolate + NADP(+) = (6R)-5,10-methenyltetrahydrofolate + NADPH [RHEA:22812]
